Amyotrophic lateral sclerosis - Mesocricetus auratus (golden hamster)
KEGG pathway maua05014
Organism: Mesocricetus auratus (golden hamster) (Eukaryotes > Animals > Mammals > Rodents)
Genes are placed on KEGG's reference pathway by orthology. The organism may not use every step.
Class: Human Diseases > Neurodegenerative disease

Amyotrophic lateral sclerosis (ALS) is a neurodegenerative disorder characterized by a progressive degeneration of motor neurons in the brain and spinal cord. In 90% of patients, ALS is sporadic, with no clear genetic linkage. On the other hand, the remaining 10% of cases show familial inheritance, with mutations in SOD1, TDP43(TARDBP), FUS, or C9orf72 genes being the most frequent causes. In spite of such difference, familial ALS and sporadic ALS have similarities in their pathological features. Proposed disease mechanisms contributing to motor neuron degeneration in ALS are: impaired proteostasis, aberrant RNA processing, mitochondrial disfunction and oxidative stress, microglia activation, and axonal dysfunction.

Interactions and regulation (reference wiring, genes placed by orthology):
* Apaf1 activates Casp9.
* Casp9 activates Casp3.
* 101833858 [CASP1] activates Bid.
* Tardbp inhibits ND1 group (ND1, ND2, ND3, ND4, ND4L, ND5, ND6, Ndufv1, Ndufv2, Ndufv3, Ndufa1, Ndufa2, Coxfa4, Coxfa4l2, Ndufa5, Ndufa6, Ndufa7, Ndufa8, Ndufa9, Ndufa10, Ndufab1, Ndufa11, Ndufa12, Ndufa13, Ndufb1, Ndufb2, Ndufb3, Ndufb4, Ndufb5, Ndufb6, Ndufb7, Ndufb8, Ndufb9, Ndufb10, Ndufb11, Ndufs1, Ndufs2, Ndufs3, Ndufs4, Ndufs5, Ndufs6, Ndufs7, Ndufs8, Ndufc1, Ndufc2, 101840931 [NDUFA4], 101831210 [NDUFA5], 121135346 [NDUFB5], 101828409 [NDUFC1], 121137619 [NDUFC2]).
* Bcl2l1 has lost its interaction with 101828663 [CYC] group (101828663 [CYC], 101840173 [CYC], 101842058 [CYC], 106021303 [CYC], 110342638 [CYC], 121136793 [CYC], 121140190 [CYC]).
* 101828663 [CYC] group activates Casp9.
* Bax indirectly activates 101828663 [CYC] group.
* Bad indirectly activates 101828663 [CYC] group.
* Bcl2 binds Sod1/121140417 [SOD1].
* Sod1/121140417 [SOD1] activates Superoxide/Hydrogen peroxide/Peroxynitrite.
* Sod1/121140417 [SOD1] inhibits Bcl2, Tomm40/Tomm40l and Vdac1.
* Sod1/121140417 [SOD1] indirectly inhibits Sdha group (Sdha, Sdhb, Sdhc, Sdhd) and COX3 group (COX3, COX1, COX2, Cox7a2l, 101839655 [COX4], 101844074 [COX4], 101843749 [COX5A], 101834557 [COX5B], 101833775 [COX6A], 101838803 [COX6A], 101824143 [COX6B], 101828586 [COX6B], 101836746 [COX6B], 106021169 [COX6C], 110341366 [COX6C], 101841805 [COX7A], 101843430 [COX7A], 101829663 [COX7B], 101834758 [COX7B], 101834067 [COX7C], 121136920 [COX7C], 101827967 [COX8], 101832408 [COX8], 101839273 [COX8]).
* Superoxide/Hydrogen peroxide/Peroxynitrite inhibits Slc1a2.
* Bcl2 has lost its interaction with 101828663 [CYC] group.
* Als2 binds Rac1.
* Als2 has lost its interaction with Rab5a.
* Nos2 activates Nitric oxide.
* Pink1 activates Prkn.
* The complex of Tbk1 + Tank activates Smcr8 by phosphorylation.
* The complex of Tbk1 + Tank has lost its interaction with Optn and Sqstm1.
* Sqstm1 has lost its interaction with Map1lc3b/Map1lc3a.
* Optn has lost its interaction with Map1lc3b/Map1lc3a.
* Mtor inhibits the complex of Ulk1/Ulk2 + Atg13 + Rb1cc1 + Atg101 by phosphorylation.
* The complex of C9orf72 + Wdr41 + Smcr8 activates Rab8a/Rab39b.
* Rab1a has lost its interaction with C9orf72.
* C9orf72 has lost its interaction with the complex of Ulk1/Ulk2 + Atg13 + Rb1cc1 + Atg101.
* Ambra1 activates the complex of Becn1 + Pik3r4 + Nrbf2 + Pik3c3 + Atg14 by phosphorylation.
* The complex of Becn1 + Pik3r4 + Nrbf2 + Pik3c3 + Atg14 activates 1-Phosphatidyl-1D-myo-inositol 3-phosphate.
* 1-Phosphatidyl-1D-myo-inositol 3-phosphate activates Wipi2/Wipi1.
* Atg2b/Atg2a binds Wipi2/Wipi1.
* Sod1/121140417 [SOD1] inhibits the complex of Psma6 group (Psma6, Psma2, Psma4, Psma7, Psma8, Psma5, Psma1, Psma3, Psmb6, Psmb7, Psmb3, Psmb2, Psmb5, Psmb1, Psmb4, 121143884 [PSMA6], 106022569 [PSMB6], 106021261 [PSMB3], 121137107 [PSMB3], 121140022 [PSMB3], 101829024 [PSMB5]) + Psmc2 group (Psmc2, Psmc1, Psmc4, Psmc6, Psmc3, Psmc5, Psmd2, Psmd1, Psmd3, Psmd9, Psmd12, Psmd11, Psmd6, Psmd7, Psmd13, Psmd4, Psmd14, Psmd8, Adrm1, Sem1, 101824595 [PSMC2], 121136238 [PSMC1]) by phosphorylation.
* Sod1/121140417 [SOD1] has lost its interaction with Ppp3cc group (Ppp3cc, Ppp3ca, Ppp3cb, Ppp3r2, Ppp3r1).
* Sod1/121140417 [SOD1] inhibits Derl1.
* Ppp3cc group has lost its interaction with Tardbp.
* Tardbp indirectly inhibits the complex of Psma6 group + Psmc2 group.
* The complex of Ulk1/Ulk2 + Atg13 + Atg101 activates the complex of Becn1 + Pik3r4 + Nrbf2 + Pik3c3 + Atg14 by phosphorylation.
* Ncbp1 binds RNA.
* Nxf1/101838223 [NXF]/101841716 [NXF] binds RNA.
* Alyref group (Alyref, 101823453 [THOC4], 101827021 [THOC4], 101835002 [THOC4], 101842587 [THOC4], 101844720 [THOC4], 121132763 [THOC4], 121135284 [THOC4], 121136130 [THOC4], 121136409 [THOC4], 121136412 [THOC4], 121136428 [THOC4], 121136429 [THOC4], 121136430 [THOC4], 121136431 [THOC4], 121136432 [THOC4], 121137951 [THOC4], 121137952 [THOC4], 121138092 [THOC4], 121138306 [THOC4], 121138307 [THOC4], 121138312 [THOC4], 121138371 [THOC4], 121138372 [THOC4], 121138382 [THOC4], 121138417 [THOC4], 121138418 [THOC4], 121138443 [THOC4], 121138445 [THOC4], 121138446 [THOC4], 121138447 [THOC4], 121138536 [THOC4], 121138556 [THOC4], 121138634 [THOC4], 121138688 [THOC4]) binds RNA.
* Nxt1/Nxt2 binds RNA.
* Srsf3 group (Srsf3, Srsf7, 101826033 [SRSF3], 101841575 [SRSF3], 121136821 [SRSF3]) binds RNA.
* The complex of Prkn + Hdac6 activates Tardbp by ubiquitination.
* Tardbp has lost its interaction with RNA.
* Fus has lost its interaction with RNA.
* Atxn2l/Atxn2 has lost its interaction with RNA.
* Hnrnpa1 group (Hnrnpa1, Hnrnpa3, Hnrnpa2b1, 106021472 [HNRNPA1_3], 121138833 [HNRNPA1_3], 121139390 [HNRNPA1_3], 121139428 [HNRNPA1_3], 121140885 [HNRNPA1_3], 121142672 [HNRNPA2B1]) has lost its interaction with RNA.
* L-Glutamate activates Gria1 group (Gria1, Gria2, Grin1, Grin2a, Grin2b, Grin2c, Grin2d).
* Sod1/121140417 [SOD1] inhibits Hspa5 by phosphorylation.
* Hspa5 inhibits Atf6, Ern1 and Eif2ak3 by phosphorylation.
* Ern1 activates Xbp1/101833227 [XBP1] and Traf2.
* Traf2 activates Map3k5 and 101828435 [CASP12].
* Atf6 induces expression of Ddit3.
* Eif2ak3 activates Eif2s1.
* Eif2s1 activates Atf4.
* Atf4 induces expression of Ddit3.
* Chchd10 has lost its interaction with Tardbp.
* Vapb inhibits Atf6 by phosphorylation.
* Tnf activates Tnfrsf1a/Tnfrsf1b.
* Tnfrsf1a/Tnfrsf1b activates Daxx.
* Daxx activates Map3k5.
* Map3k5 activates Map2k3 and Map2k6 by phosphorylation.
* Map2k6 activates Mapk14 group (Mapk14, Mapk13, Mapk11, Mapk12) by phosphorylation.
* Mapk14 group phosphorylates Nefl, Nefm and Nefh.
* Nefh inhibits Kif5a group (Kif5a, Kif5c, Kif5b, Klc1, Klc3, Klc2, Klc4).
* Nefm inhibits Kif5a group.
* Nefl inhibits Kif5a group.
* Map2k3 activates Mapk14 group by phosphorylation.
* Nos1 activates Nitric oxide.
* Nrg1 group (Nrg1, Nrg2, Nrg3, Nrg4) has lost its interaction with Erbb4.
* Copper activates Sod1/121140417 [SOD1].
* Sod1/121140417 [SOD1] activates Hydrogen peroxide.
* Gpx5 group (Gpx5, Gpx2, Gpx1, Gpx7, Gpx6, Gpx3, Gpx8) activates H2O.
* Cat activates H2O.
* Sod1/121140417 [SOD1] activates Hydroxyl radical.
* Hydroxyl radical inhibits Nefl, Nefm and Nefh.
* Sod1/121140417 [SOD1] inhibits Nefl.
* Prph binds Nefl, Nefm and Nefh.
* Sod1/121140417 [SOD1] inhibits the complex of Hap1 + Dctn1 group (Dctn1, Dctn2, Dctn3, Dctn4, Dctn5, Dctn6, Actr1a, Actr1b) + Dnah7 group (Dnah7, Dnah9, Dnah12, Dnah6, Dnah8, Dnah1, Dnah3, Dnah14, Dnah10, Dnah5, Dnah2, Dnah11, Dnali1, Dnai1, Dnai2, Dnal1, Dnal4).

Genes:
* Sdha (101827549): succinate dehydrogenase [ubiquinone] flavoprotein subunit, mitochondrial isoform X1 [K00234; EC 1.3.5.1]
* Sdhb (101839856): succinate dehydrogenase [ubiquinone] iron-sulfur subunit, mitochondrial [K00235; EC 1.3.5.1]
* Sdhc (101840886): succinate dehydrogenase cytochrome b560 subunit, mitochondrial [K00236]
* Sdhd (101825913): succinate dehydrogenase [ubiquinone] cytochrome b small subunit, mitochondrial [K00237]
* 101839974: cytochrome b-c1 complex subunit Rieske, mitochondrial [K00411; EC 7.1.1.8]
* CYTB (8457935): cytochrome b [K00412]
* 110339287: ubiquinol-cytochrome c reductase cytochrome c1 subunit [K00413]
* 101825065: ubiquinol-cytochrome c reductase core subunit 1 [K00414]
* 101834409: ubiquinol-cytochrome c reductase core subunit 2 [K00415]
* 101841714: ubiquinol-cytochrome c reductase subunit 6 [K00416]
* 121138131: ubiquinol-cytochrome c reductase subunit 6 [K00416]
* 121142591: ubiquinol-cytochrome c reductase subunit 6 [K00416]
* 101825739: ubiquinol-cytochrome c reductase subunit 7 [K00417]
* 101834545: ubiquinol-cytochrome c reductase subunit 7 [K00417]
* 101822731: ubiquinol-cytochrome c reductase subunit 8 [K00418]
* 101839373: ubiquinol-cytochrome c reductase subunit 9 [K00419]
* 101830904: ubiquinol-cytochrome c reductase subunit 10 [K00420]
* Gpx5 (101823517): epididymal secretory glutathione peroxidase isoform X1 [K00432; EC 1.11.1.9]
* Gpx2 (101829704): glutathione peroxidase 2 [K00432; EC 1.11.1.9]
* Gpx1 (101831646): glutathione peroxidase 1 [K00432; EC 1.11.1.9]
* Gpx7 (101833752): glutathione peroxidase 7 [K00432; EC 1.11.1.9]
* Gpx6 (101837843): glutathione peroxidase 6 [K00432; EC 1.11.1.9]
* Gpx3 (101840446): glutathione peroxidase 3 [K00432; EC 1.11.1.9]
* Gpx8 (101841508): probable glutathione peroxidase 8 isoform X1 [K00432; EC 1.11.1.9]
* Pik3c3 (101833643): phosphatidylinositol 3-kinase catalytic subunit type 3 [K00914; EC 2.7.1.137]
* 101833858: caspase-1 isoform X1 [K01370; EC 3.4.22.36]
* Apaf1 (101832699): apoptotic protease-activating factor 1 [K02084]
* ATP8 (8457927): F-type H+-transporting ATPase subunit 8 [K02125]
* ATP6 (8457928): F-type H+-transporting ATPase subunit a [K02126]
* Atp5pb (101841898): F-type H+-transporting ATPase subunit b [K02127]
* 101831893: ATP synthase F(0) complex subunit C2, mitochondrial-like [K02128]
* Atp5mc1 (101841091): ATP synthase F(0) complex subunit C1, mitochondrial [K02128]
* 121139817: ATP synthase F(0) complex subunit C1, mitochondrial-like [K02128]
* Atp5pf (101840812): F-type H+-transporting ATPase subunit 6 [K02131]
* Atp5f1a (101843952): F-type H+-transporting ATPase subunit alpha [K02132]
* 101834957: LOW QUALITY PROTEIN: ATP synthase subunit beta, mitochondrial [K02133; EC 7.1.2.2]
* Atp5f1b (121143249): ATP synthase subunit beta, mitochondrial [K02133; EC 7.1.2.2]
* Atp5f1d (101835624): F-type H+-transporting ATPase subunit delta [K02134]
* Atp5f1e (101837160): F-type H+-transporting ATPase subunit epsilon [K02135]
* 101844019: F-type H+-transporting ATPase subunit epsilon [K02135]
* Atp5f1c (101835321): F-type H+-transporting ATPase subunit gamma [K02136]
* 101842108: F-type H+-transporting ATPase subunit O [K02137]
* Atp5po (110341601): F-type H+-transporting ATPase subunit O [K02137]
* Atp5pd (101822912): F-type H+-transporting ATPase subunit d [K02138]
* 121135650: F-type H+-transporting ATPase subunit d [K02138]
* Bad (101836153): bcl2-associated agonist of cell death isoform X1 [K02158]
* Bax (101842912): apoptosis regulator BAX isoform X1 [K02159]
* Bcl2 (101833785): apoptosis regulator Bcl-2 [K02161]
* Casp3 (101828960): caspase-3 [K02187; EC 3.4.22.56]
* COX1 (8457925): cytochrome c oxidase subunit I [K02256; EC 7.1.1.9]
* COX2 (8457926): cytochrome c oxidase subunit II [K02261]
* COX3 (8457929): cytochrome c oxidase subunit III [K02262]
* 101839655: cytochrome c oxidase subunit 4 [K02263]
* 101844074: cytochrome c oxidase subunit 4 [K02263]
* 101843749: cytochrome c oxidase subunit 5a [K02264]
* 101834557: cytochrome c oxidase subunit 5b [K02265]
* 101833775: cytochrome c oxidase subunit 6a [K02266]
* 101838803: cytochrome c oxidase subunit 6a [K02266]
* 101824143: cytochrome c oxidase subunit 6b [K02267]
* 101828586: cytochrome c oxidase subunit 6b [K02267]
* 101836746: cytochrome c oxidase subunit 6b [K02267]
* 106021169: cytochrome c oxidase subunit 6c [K02268]
* 110341366: cytochrome c oxidase subunit 6c [K02268]
* Cox7a2l (101837612): cytochrome c oxidase subunit 7a [K02270]
* 101841805: cytochrome c oxidase subunit 7a [K02270]
* 101843430: cytochrome c oxidase subunit 7a [K02270]
* 101829663: cytochrome c oxidase subunit 7b [K02271]
* 101834758: cytochrome c oxidase subunit 7b [K02271]
* 101834067: cytochrome c oxidase subunit 7c [K02272]
* 121136920: cytochrome c oxidase subunit 7c [K02272]
* 101827967: cytochrome c oxidase subunit 8 [K02273]
* 101832408: cytochrome c oxidase subunit 8 [K02273]
* 101839273: cytochrome c oxidase subunit 8 [K02273]
* Daxx (101836409): death domain-associated protein 6 isoform X1 [K02308]
* Psma1 (101822549): proteasome subunit alpha type-1 [K02725; EC 3.4.25.1]
* Psma2 (101831844): proteasome subunit alpha type-2 isoform X2 [K02726; EC 3.4.25.1]
* Psma3 (101834458): proteasome subunit alpha type-3 isoform X2 [K02727; EC 3.4.25.1]
* Psma4 (101839814): proteasome subunit alpha type-4 [K02728; EC 3.4.25.1]
* Psma5 (101834472): proteasome subunit alpha type-5 [K02729; EC 3.4.25.1]
* Psma6 (101834757): proteasome subunit alpha type-6 isoform X1 [K02730; EC 3.4.25.1]
* 121143884: proteasome subunit alpha type-6-like [K02730; EC 3.4.25.1]
* Psma7 (101837702): proteasome subunit alpha type-7 [K02731; EC 3.4.25.1]
* Psma8 (101838902): proteasome subunit alpha-type 8 [K02731; EC 3.4.25.1]
* Psmb1 (101839503): proteasome subunit beta type-1 [K02732; EC 3.4.25.1]
* Psmb2 (101824282): proteasome subunit beta type-2 [K02734; EC 3.4.25.1]
* Psmb3 (101843224): proteasome subunit beta type-3 [K02735; EC 3.4.25.1]
* 106021261: proteasome subunit beta type-3-like [K02735; EC 3.4.25.1]
* 121137107: LOW QUALITY PROTEIN: proteasome subunit beta type-3-like [K02735; EC 3.4.25.1]
* 121140022: LOW QUALITY PROTEIN: proteasome subunit beta type-3-like [K02735; EC 3.4.25.1]
* Psmb4 (101834319): proteasome subunit beta type-4 [K02736; EC 3.4.25.1]
* Psmb5 (101823156): proteasome subunit beta type-5 [K02737; EC 3.4.25.1]
* 101829024: proteasome subunit beta type-5-like [K02737; EC 3.4.25.1]
* Psmb6 (101842677): proteasome subunit beta type-6 [K02738; EC 3.4.25.1]
* 106022569: proteasome subunit beta type-6-like [K02738; EC 3.4.25.1]
* Psmb7 (101826038): proteasome subunit beta type-7 [K02739; EC 3.4.25.1]
* Psmd2 (101833842): 26S proteasome regulatory subunit N1 [K03028]
* Psmd4 (101832406): 26S proteasome regulatory subunit N10 [K03029]
* Psmd14 (101843671): 26S proteasome non-ATPase regulatory subunit 14 [K03030]
* Psmd8 (101829939): 26S proteasome regulatory subunit N12 [K03031]
* Psmd1 (101836647): 26S proteasome regulatory subunit N2 [K03032]
* Psmd3 (101822943): 26S proteasome regulatory subunit N3 [K03033]
* Psmd12 (101833137): 26S proteasome regulatory subunit N5 [K03035]
* Psmd11 (101824972): 26S proteasome regulatory subunit N6 [K03036]
* Psmd6 (101835692): 26S proteasome regulatory subunit N7 [K03037]
* Psmd7 (101840650): 26S proteasome regulatory subunit N8 [K03038]
* Psmd13 (101828230): 26S proteasome regulatory subunit N9 [K03039]
* 101824595: 26S proteasome regulatory subunit T1 [K03061]
* Psmc2 (101831879): 26S proteasome regulatory subunit T1 [K03061]
* Psmc1 (101841968): 26S proteasome regulatory subunit T2 [K03062]
* 121136238: 26S proteasome regulatory subunit T2 [K03062]
* Psmc4 (101841588): 26S proteasome regulatory subunit T3 [K03063]
* Psmc6 (101827108): 26S proteasome regulatory subunit T4 [K03064]
* Psmc3 (101823431): 26S proteasome regulatory subunit T5 [K03065]
* Psmc5 (101844376): 26S proteasome regulatory subunit T6 [K03066]
* Tnf (101843732): tumor necrosis factor [K03156]
* Tnfrsf1a (101840696): tumor necrosis factor receptor superfamily member 1A [K03158]
* Traf2 (101823322): TNF receptor-associated factor 2 isoform X3 [K03173; EC 2.3.2.27]
* Eif2s1 (101827052): eukaryotic translation initiation factor 2 subunit 1 [K03237]
* Cat (101824222): catalase [K03781; EC 1.11.1.6]
* ND1 (8457936): NADH dehydrogenase subunit 1 [K03878; EC 7.1.1.2]
* ND2 (8457924): NADH dehydrogenase subunit 2 [K03879; EC 7.1.1.2]
* ND3 (8457930): NADH dehydrogenase subunit 3 [K03880; EC 7.1.1.2]
* ND4 (8457932): NADH dehydrogenase subunit 4 [K03881; EC 7.1.1.2]
* ND4L (8457931): NADH dehydrogenase subunit 4L [K03882; EC 7.1.1.2]
* ND5 (8457933): NADH dehydrogenase subunit 5 [K03883; EC 7.1.1.2]
* ND6 (8457934): NADH dehydrogenase subunit 6 [K03884; EC 7.1.1.2]
* Ndufs1 (101840996): NADH-ubiquinone oxidoreductase 75 kDa subunit, mitochondrial [K03934; EC 7.1.1.2]
* Ndufs2 (101840068): NADH dehydrogenase [ubiquinone] iron-sulfur protein 2, mitochondrial [K03935; EC 7.1.1.2]
* Ndufs3 (101826148): NADH dehydrogenase [ubiquinone] iron-sulfur protein 3, mitochondrial [K03936; EC 7.1.1.2]
* Ndufs4 (101835022): NADH dehydrogenase (ubiquinone) Fe-S protein 4 [K03937]
* Ndufs5 (101829748): NADH dehydrogenase (ubiquinone) Fe-S protein 5 [K03938]
* Ndufs6 (101833115): NADH dehydrogenase (ubiquinone) Fe-S protein 6 [K03939]
* Ndufs7 (101834134): NADH dehydrogenase [ubiquinone] iron-sulfur protein 7, mitochondrial [K03940; EC 7.1.1.2]
* Ndufs8 (101833294): NADH dehydrogenase [ubiquinone] iron-sulfur protein 8, mitochondrial isoform X2 [K03941; EC 7.1.1.2]
* Ndufv1 (101827130): NADH dehydrogenase [ubiquinone] flavoprotein 1, mitochondrial [K03942; EC 7.1.1.2]
* Ndufv2 (101825418): NADH dehydrogenase [ubiquinone] flavoprotein 2, mitochondrial [K03943; EC 7.1.1.2]
* Ndufv3 (101826784): NADH dehydrogenase (ubiquinone) flavoprotein 3 [K03944]
* Ndufa1 (101823499): NADH dehydrogenase (ubiquinone) 1 alpha subcomplex subunit 1 [K03945]
* Ndufa2 (101839010): NADH dehydrogenase (ubiquinone) 1 alpha subcomplex subunit 2 [K03946]
* Coxfa4 (101831252): NADH dehydrogenase (ubiquinone) 1 alpha subcomplex subunit 4 [K03948]
* Coxfa4l2 (101832656): NADH dehydrogenase (ubiquinone) 1 alpha subcomplex subunit 4 [K03948]
* 101840931: NADH dehydrogenase (ubiquinone) 1 alpha subcomplex subunit 4 [K03948]
* 101831210: NADH dehydrogenase (ubiquinone) 1 alpha subcomplex subunit 5 [K03949]
* Ndufa5 (101833172): NADH dehydrogenase (ubiquinone) 1 alpha subcomplex subunit 5 [K03949]
* Ndufa6 (110340365): NADH dehydrogenase (ubiquinone) 1 alpha subcomplex subunit 6 [K03950]
* Ndufa7 (101840204): NADH dehydrogenase (ubiquinone) 1 alpha subcomplex subunit 7 [K03951]
* Ndufa8 (101833873): NADH dehydrogenase (ubiquinone) 1 alpha subcomplex subunit 8 [K03952]
* Ndufa9 (101833965): NADH dehydrogenase (ubiquinone) 1 alpha subcomplex subunit 9 [K03953]
* Ndufa10 (101832567): NADH dehydrogenase (ubiquinone) 1 alpha subcomplex subunit 10 [K03954]
* Ndufab1 (101830291): NADH dehydrogenase (ubiquinone) 1 alpha/beta subcomplex 1, acyl-carrier protein [K03955]
* Ndufa11 (101828576): NADH dehydrogenase (ubiquinone) 1 alpha subcomplex subunit 11 [K03956]
* Ndufb1 (101839807): NADH dehydrogenase (ubiquinone) 1 beta subcomplex subunit 1 [K03957]
* Ndufb2 (101842033): NADH dehydrogenase (ubiquinone) 1 beta subcomplex subunit 2 [K03958]
* Ndufb3 (101825996): NADH dehydrogenase (ubiquinone) 1 beta subcomplex subunit 3 [K03959]
* Ndufb4 (101844286): NADH dehydrogenase (ubiquinone) 1 beta subcomplex subunit 4 [K03960]
* Ndufb5 (101842241): NADH dehydrogenase (ubiquinone) 1 beta subcomplex subunit 5 [K03961]
* 121135346: NADH dehydrogenase (ubiquinone) 1 beta subcomplex subunit 5 [K03961]
* Ndufb6 (101826116): NADH dehydrogenase (ubiquinone) 1 beta subcomplex subunit 6 [K03962]
* Ndufb7 (101826724): NADH dehydrogenase (ubiquinone) 1 beta subcomplex subunit 7 [K03963]
* Ndufb8 (101836484): NADH dehydrogenase (ubiquinone) 1 beta subcomplex subunit 8 [K03964]
* Ndufb9 (101827532): NADH dehydrogenase (ubiquinone) 1 beta subcomplex subunit 9 [K03965]
* Ndufb10 (101826825): NADH dehydrogenase (ubiquinone) 1 beta subcomplex subunit 10 [K03966]
* Ndufc1 (101828383): NADH dehydrogenase (ubiquinone) 1 subunit C1 [K03967]
* 101828409: NADH dehydrogenase (ubiquinone) 1 subunit C1 [K03967]
* Ndufc2 (101844122): NADH dehydrogenase (ubiquinone) 1 subunit C2 [K03968]
* 121137619: NADH dehydrogenase (ubiquinone) 1 subunit C2 [K03968]
* Ppp3cc (101833150): serine/threonine-protein phosphatase 2B catalytic subunit gamma isoform isoform X1 [K04348; EC 3.1.3.16]
* Ppp3ca (101838431): serine/threonine-protein phosphatase 2B catalytic subunit alpha isoform isoform X1 [K04348; EC 3.1.3.16]
* Ppp3cb (101840210): serine/threonine-protein phosphatase 2B catalytic subunit beta isoform isoform X1 [K04348; EC 3.1.3.16]
* Atf4 (101834246): cyclic AMP-dependent transcription factor ATF-4 [K04374]
* Rac1 (101841113): ras-related C3 botulinum toxin substrate 1 isoform X2 [K04392]
* Casp9 (101844218): caspase-9 [K04399; EC 3.4.22.62]
* Map3k5 (101833650): mitogen-activated protein kinase kinase kinase 5 [K04426; EC 2.7.11.25]
* Map2k3 (101838194): dual specificity mitogen-activated protein kinase kinase 3 isoform X1 [K04432; EC 2.7.12.2]
* Map2k6 (101833237): dual specificity mitogen-activated protein kinase kinase 6 isoform X1 [K04433; EC 2.7.12.2]
* Mapk14 (101824303): mitogen-activated protein kinase 14 isoform X1 [K04441; EC 2.7.11.24]
* Mapk13 (101824910): mitogen-activated protein kinase 13 [K04441; EC 2.7.11.24]
* Mapk11 (101826592): mitogen-activated protein kinase 11 isoform X1 [K04441; EC 2.7.11.24]
* Mapk12 (101833914): mitogen-activated protein kinase 12 [K04441; EC 2.7.11.24]
* Tp53 (101833915): cellular tumor antigen p53 [K04451]
* Ddit3 (110342739): DNA damage-inducible transcript 3 protein [K04452]
* Ubqln4 (101829458): ubiquilin-4 isoform X1 [K04523]
* Ubqln1 (101837802): ubiquilin-1 isoform X1 [K04523]
* Ubqln2 (101844522): ubiquilin-2 [K04523]
* Ubqln3 (101844625): ubiquilin-3 isoform X1 [K04523]
* Prkn (101825108): E3 ubiquitin-protein ligase parkin isoform X1 [K04556; EC 2.3.2.31]
* Sod1 (101831231): superoxide dismutase [Cu-Zn] [K04565; EC 1.15.1.1]
* 121140417: superoxide dismutase [Cu-Zn]-like [K04565; EC 1.15.1.1]
* Ccs (101842998): copper chaperone for superoxide dismutase [K04569]
* Bcl2l1 (101834682): bcl-2-like protein 1 [K04570]
* Nefl (106021552): neurofilament light polypeptide [K04572]
* Nefm (101830604): LOW QUALITY PROTEIN: neurofilament medium polypeptide [K04573]
* Nefh (101838568): neurofilament heavy polypeptide [K04574]
* Als2 (101824421): amyotrophic lateral sclerosis 2 protein [K04575]
* Hap1 (101828350): huntingtin-associated protein 1 isoform X2 [K04647]
* Dctn1 (101837888): dynactin subunit 1 isoform X1 [K04648]
* Bid (110340167): BH3-interacting domain death agonist [K04726]
* 101828435: caspase 12 [K04741; EC 3.4.22.-]
* Itpr3 (101838704): inositol 1,4,5-trisphosphate receptor type 3 isoform X1 [K04960]
* Erbb4 (101831481): receptor tyrosine-protein kinase erbB-4 isoform X1 [K05085; EC 2.7.10.1]
* Tnfrsf1b (101840577): tumor necrosis factor receptor superfamily member 1B [K05141]
* Gria1 (101836867): glutamate receptor 1 isoform X1 [K05197]
* Gria2 (101828199): glutamate receptor 2 isoform X6 [K05198]
* Grin1 (101827090): glutamate receptor ionotropic, NMDA 1 isoform X1 [K05208]
* Grin2a (101824116): glutamate receptor ionotropic, NMDA 2A [K05209]
* Grin2b (101824692): glutamate receptor ionotropic, NMDA 2B [K05210]
* Grin2c (101826172): LOW QUALITY PROTEIN: glutamate receptor ionotropic, NMDA 2C [K05211]
* Grin2d (101822703): glutamate receptor ionotropic, NMDA 2D [K05212]
* Tbk1 (101842633): LOW QUALITY PROTEIN: serine/threonine-protein kinase TBK1 [K05410; EC 2.7.11.10]
* Nrg1 (101828962): pro-neuregulin-1, membrane-bound isoform [K05455]
* Nrg2 (101827008): LOW QUALITY PROTEIN: pro-neuregulin-2, membrane-bound isoform [K05456]
* Nrg3 (101834393): pro-neuregulin-3, membrane-bound isoform isoform X1 [K05457]
* Nrg4 (101841607): pro-neuregulin-4, membrane-bound isoform isoform X1 [K05458]
* Slc1a2 (101827891): excitatory amino acid transporter 2 isoform X1 [K05613]
* Pink1 (101830271): serine/threonine-protein kinase PINK1, mitochondrial [K05688; EC 2.7.11.1]
* Actg1 (101839375): actin, cytoplasmic 2 [K05692]
* Actb (101844587): actin, cytoplasmic 1 [K05692]
* Pfn2 (101825420): profilin-2 isoform X1 [K05759]
* Pfn3 (101827688): profilin-3 [K05759]
* 101832130: profilin-2-like [K05759]
* 101837848: profilin-1-like [K05759]
* Pfn1 (101839983): profilin-1 [K05759]
* 121143336: LOW QUALITY PROTEIN: profilin-1-like [K05759]
* Vdac1 (106023283): voltage-dependent anion-selective channel protein 1 [K05862]
* Ppp3r2 (106021831): calcineurin subunit B type 2 [K06268]
* Ppp3r1 (121134668): calcineurin subunit B type 1 isoform X1 [K06268]
* Adrm1 (101842075): 26S proteasome regulatory subunit N13 [K06691]
* Psmd9 (101828744): 26S proteasome regulatory subunit N4 [K06693]
* Mtor (101835701): serine/threonine-protein kinase mTOR isoform X1 [K07203; EC 2.7.11.1]
* 101831620: tubulin alpha-3 chain [K07374]
* 101834899: tubulin alpha-3 chain [K07374]
* Tuba4a (101838478): tubulin alpha-4A chain isoform X2 [K07374]
* Tubal3 (101840731): tubulin alpha chain-like 3 isoform X1 [K07374]
* Tuba8 (101844618): tubulin alpha-8 chain [K07374]
* 121142880: tubulin alpha-1A chain [K07374]
* Tuba1c (121142881): tubulin alpha-1C chain [K07374]
* 121142882: tubulin alpha-1B chain [K07374]
* Tubb4a (101825253): tubulin beta-4A chain [K07375]
* Tubb (101827904): tubulin beta chain [K07375]
* Tubb6 (101829619): tubulin beta-6 chain [K07375]
* Tubb3 (101831134): tubulin beta-3 chain [K07375]
* Tubb4b (101831169): tubulin beta-4B chain [K07375]
* Tubb2a (101833816): tubulin beta-2A chain [K07375]
* Tubb1 (101836899): tubulin beta-1 chain isoform X1 [K07375]
* 106020738: tubulin beta-2B chain [K07375]
* Prph (101834245): peripherin isoform X1 [K07607]
* Rab1a (101836102): ras-related protein Rab-1A [K07874]
* Rab5a (101838485): ras-related protein Rab-5A [K07887]
* Rab8a (101830835): ras-related protein Rab-8A [K07901]
* Rab39b (101827387): ras-related protein Rab-39B [K07925]
* Ulk2 (101833225): serine/threonine-protein kinase ULK2 isoform X1 [K08269; EC 2.7.11.1]
* Atg13 (101840225): autophagy-related protein 13 isoform X1 [K08331]
* Pik3r4 (101842524): phosphoinositide 3-kinase regulatory subunit 4 [K08333; EC 2.7.11.1]
* Becn1 (101828265): beclin-1 isoform X1 [K08334]
* 101828663: cytochrome c [K08738]
* 101840173: cytochrome c [K08738]
* 101842058: cytochrome c [K08738]
* 106021303: cytochrome c [K08738]
* 110342638: cytochrome c [K08738]
* 121136793: cytochrome c [K08738]
* 121140190: cytochrome c [K08738]
* Ern1 (101832446): serine/threonine-protein kinase/endoribonuclease IRE1 isoform X1 [K08852; EC 2.7.11.1, 3.1.26.-]
* Eif2ak3 (101843225): eukaryotic translation initiation factor 2-alpha kinase 3 [K08860; EC 2.7.11.1]
* Xbp1 (101823789): LOW QUALITY PROTEIN: X-box-binding protein 1 [K09027]
* 101833227: uncharacterized protein LOC101833227 [K09027]
* Atf6 (101837685): cyclic AMP-dependent transcription factor ATF-6 alpha [K09054]
* Tpr (101825058): nucleoprotein TPR [K09291]
* Hspa5 (101822689): endoplasmic reticulum chaperone BiP [K09490; EC 5.6.1.10]
* Kif5a (101836055): kinesin heavy chain isoform X2 [K10396; EC 5.6.1.3]
* Kif5c (101838569): kinesin heavy chain [K10396; EC 5.6.1.3]
* Kif5b (101839615): kinesin-1 heavy chain [K10396; EC 5.6.1.3]
* Klc1 (101827656): kinesin light chain 1 isoform X1 [K10407]
* Klc3 (101836080): kinesin light chain 3 isoform X2 [K10407]
* Klc2 (101838007): kinesin light chain 2 isoform X1 [K10407]
* Klc4 (101844553): kinesin light chain 4 isoform X1 [K10407]
* Dnah7 (101822957): dynein heavy chain 7, axonemal isoform X1 [K10408]
* Dnah9 (101823530): dynein heavy chain 9, axonemal isoform X1 [K10408]
* Dnah12 (101823920): dynein heavy chain 12, axonemal isoform X1 [K10408]
* Dnah6 (101826550): dynein heavy chain 6, axonemal [K10408]
* Dnah8 (101827490): dynein heavy chain 8, axonemal [K10408]
* Dnah1 (101827886): dynein heavy chain 1, axonemal [K10408]
* Dnah3 (101828673): dynein heavy chain 3, axonemal [K10408]
* Dnah14 (101834479): LOW QUALITY PROTEIN: dynein heavy chain 14, axonemal [K10408]
* Dnah10 (101834836): dynein heavy chain 10, axonemal [K10408]
* Dnah5 (101839407): dynein heavy chain 5, axonemal isoform X1 [K10408]
* Dnah2 (101842678): dynein heavy chain 2, axonemal isoform X1 [K10408]
* Dnah11 (101844771): dynein heavy chain 11, axonemal [K10408]
* Dnai1 (101836467): dynein intermediate chain 1, axonemal [K10409]
* Dnali1 (101834669): axonemal dynein light intermediate polypeptide 1 [K10410]
* Dnal1 (101838981): dynein light chain 1, axonemal isoform X4 [K10411]
* Dnal4 (101831996): dynein light chain 4, axonemal [K10412]
* Dctn2 (101835010): dynactin subunit 2 isoform X1 [K10424]
* Dctn3 (101841739): dynactin subunit 3 [K10425]
* Dctn4 (101843408): dynactin subunit 4 isoform X1 [K10426]
* Dctn5 (101829754): dynactin subunit 5 [K10427]
* Dctn6 (101843655): dynactin subunit 6 isoform X1 [K10428]
* Map1lc3b (101841542): microtubule-associated proteins 1A/1B light chain 3B [K10435]
* Map1lc3a (101843838): microtubule-associated proteins 1A/1B light chain 3A [K10435]
* Setx (101838816): probable helicase senataxin isoform X1 [K10706; EC 5.6.2.5, 5.6.2.3]
* Vapb (101832801): vesicle-associated membrane protein-associated protein B/C [K10707]
* Sem1 (121141090): LOW QUALITY PROTEIN: 26S proteasome complex subunit SEM1 [K10881]
* Dnai2 (101828707): dynein intermediate chain 2, axonemal isoform X1 [K11143]
* Ndufb11 (101828415): NADH dehydrogenase (ubiquinone) 1 beta subcomplex subunit 11 [K11351]
* Ndufa12 (101833139): NADH dehydrogenase (ubiquinone) 1 alpha subcomplex subunit 12 [K11352]
* Ndufa13 (101838713): NADH dehydrogenase (ubiquinone) 1 alpha subcomplex subunit 13 [K11353]
* Hdac6 (101837825): histone deacetylase 6 isoform X3 [K11407; EC 3.5.1.98]
* Tomm40 (101825286): mitochondrial import receptor subunit TOM40 homolog [K11518]
* Tomm40l (101837398): mitochondrial import receptor subunit TOM40B [K11518]
* Derl1 (101824732): Derlin-1 [K11519]
* Ranbp2 (101826176): E3 SUMO-protein ligase RanBP2 isoform X1 [K12172; EC 2.3.2.-]
* Chmp2b (101844089): charged multivesicular body protein 2b [K12192]
* Tank (101832441): TRAF family member-associated NF-kappa-B activator isoform X2 [K12650]
* Hnrnpa1 (101828163): heterogeneous nuclear ribonucleoprotein A1 isoform X2 [K12741]
* Hnrnpa3 (101831896): heterogeneous nuclear ribonucleoprotein A3 isoform X1 [K12741]
* 106021472: heterogeneous nuclear ribonucleoprotein A3-like [K12741]
* 121138833: heterogeneous nuclear ribonucleoprotein A3-like [K12741]
* 121139390: heterogeneous nuclear ribonucleoprotein A3-like [K12741]
* 121139428: LOW QUALITY PROTEIN: heterogeneous nuclear ribonucleoprotein A1-like [K12741]
* 121140885: heterogeneous nuclear ribonucleoprotein A3 [K12741]
* 101823453: THO complex subunit 4-like isoform X1 [K12881]
* 101827021: LOW QUALITY PROTEIN: THO complex subunit 4-like [K12881]
* 101835002: THO complex subunit 4-like [K12881]
* Alyref (101838314): THO complex subunit 4 [K12881]
* 101842587: THO complex subunit 4-like [K12881]
* 101844720: LOW QUALITY PROTEIN: THO complex subunit 4-like [K12881]
* 121132763: LOW QUALITY PROTEIN: THO complex subunit 4-like [K12881]
* 121135284: THO complex subunit 4-like [K12881]
* 121136130: THO complex subunit 4-like [K12881]
* 121136409: THO complex subunit 4-like [K12881]
* 121136412: LOW QUALITY PROTEIN: THO complex subunit 4-like [K12881]
* 121136428: THO complex subunit 4-like [K12881]
* 121136429: THO complex subunit 4-like [K12881]
* 121136430: THO complex subunit 4-like [K12881]
* 121136431: LOW QUALITY PROTEIN: THO complex subunit 4-like [K12881]
* 121136432: LOW QUALITY PROTEIN: THO complex subunit 4-like [K12881]
* 121137951: THO complex subunit 4-like [K12881]
* 121137952: THO complex subunit 4-like [K12881]
* 121138092: THO complex subunit 4-like isoform X1 [K12881]
* 121138306: THO complex subunit 4-like [K12881]
* 121138307: THO complex subunit 4-like [K12881]
* 121138312: THO complex subunit 4-like [K12881]
* 121138371: THO complex subunit 4-like [K12881]
* 121138372: THO complex subunit 4-like [K12881]
* 121138382: LOW QUALITY PROTEIN: THO complex subunit 4-like [K12881]
* 121138417: THO complex subunit 4-like [K12881]
* 121138418: THO complex subunit 4-like [K12881]
* 121138443: THO complex subunit 4-like isoform X1 [K12881]
* 121138445: THO complex subunit 4-like [K12881]
* 121138446: THO complex subunit 4-like [K12881]
* 121138447: THO complex subunit 4-like [K12881]
* 121138536: THO complex subunit 4-like [K12881]
* 121138556: THO complex subunit 4-like [K12881]
* 121138634: THO complex subunit 4-like isoform X1 [K12881]
* 121138688: THO complex subunit 4-like [K12881]
* Ncbp1 (101842087): nuclear cap-binding protein subunit 1 isoform X1 [K12882]
* 101826033: LOW QUALITY PROTEIN: serine/arginine-rich splicing factor 3-like [K12892]
* Srsf3 (101826143): serine/arginine-rich splicing factor 3 [K12892]
* 101841575: serine/arginine-rich splicing factor 3-like [K12892]
* 121136821: LOW QUALITY PROTEIN: serine/arginine-rich splicing factor 3-like [K12892]
* Srsf7 (101841350): serine/arginine-rich splicing factor 7 isoform X1 [K12896]
* Fus (101844333): RNA-binding protein FUS isoform X1 [K13098]
* Hnrnpa2b1 (101830122): heterogeneous nuclear ribonucleoproteins A2/B1 isoform X1 [K13158]
* 121142672: heterogeneous nuclear ribonucleoproteins A2/B1-like [K13158]
* Matr3 (101836165): matrin-3 isoform X1 [K13213]
* Nos1 (101830457): LOW QUALITY PROTEIN: nitric oxide synthase, brain [K13240; EC 1.14.13.39]
* Nos2 (101823656): nitric oxide synthase, inducible [K13241; EC 1.14.13.39]
* Vcp (101836911): transitional endoplasmic reticulum ATPase [K13525]
* Sec13 (101825801): protein SEC13 homolog [K14004]
* Nxf1 (101827368): nuclear RNA export factor 1 isoform X1 [K14284]
* 101838223: nuclear RNA export factor 2 [K14284]
* 101841716: nuclear RNA export factor 2 [K14284]
* Nxt1 (101835324): NTF2-related export protein 1 [K14285]
* Nxt2 (101841119): NTF2-related export protein 2 isoform X2 [K14285]
* Nup50 (101844719): nuclear pore complex protein Nup50 [K14295]
* 121136565: nuclear pore complex protein Nup50 [K14295]
* Nup153 (101836334): nuclear pore complex protein Nup153 [K14296]
* Nup98 (101823648): nuclear pore complex protein Nup98-Nup96 [K14297]
* Rae1 (101830972): mRNA export factor [K14298]
* Seh1l (101824963): nucleoporin SEH1 isoform X1 [K14299]
* 121138088: LOW QUALITY PROTEIN: nucleoporin SEH1-like [K14299]
* Nup133 (101823336): nuclear pore complex protein Nup133 [K14300]
* Nup107 (101823494): nuclear pore complex protein Nup107 [K14301]
* Nup37 (101830583): nuclear pore complex protein Nup37 [K14302]
* Nup160 (101822975): nuclear pore complex protein Nup160 [K14303]
* Nup85 (101844455): nuclear pore complex protein Nup85 [K14304]
* Nup43 (101822536): nuclear pore complex protein Nup43 [K14305]
* Nup62 (101832147): nuclear pore complex protein Nup62 [K14306]
* Nup58 (101837602): nucleoporin p58/p45 [K14307]
* Nup54 (101832780): nuclear pore complex protein Nup54 [K14308]
* Nup93 (101824278): nuclear pore complex protein Nup93 [K14309]
* Nup205 (101842903): nuclear pore complex protein Nup205 [K14310]
* Nup188 (101838369): nuclear pore complex protein Nup188 [K14311]
* Nup155 (101825590): nuclear pore complex protein Nup155 [K14312]
* Nup35 (101827634): nuclear pore complex protein Nup53 [K14313]
* Nup210l (101826646): nuclear pore complex protein Nup210 [K14314]
* Nup210 (101837591): nuclear pore complex protein Nup210 [K14314]
* Ndc1 (101837866): nucleoporin NDC1 [K14315]
* Pom121c (101823931): nuclear pore complex protein Nup121 [K14316]
* Nup214 (101827647): nuclear pore complex protein Nup214 [K14317]
* Nup88 (101837580): nuclear pore complex protein Nup88 [K14318]
* Sqstm1 (101829794): sequestosome-1 isoform X1 [K14381]
* Actr1a (101831974): alpha-centractin isoform X1 [K16575]
* Actr1b (101834286): beta-centractin [K16575]
* Ang (101839361): angiogenin [K16631; EC 3.1.27.-]
* Anxa11 (101824837): annexin A11 [K17095]
* Anxa7 (101835101): annexin A7 isoform X1 [K17095]
* Rb1cc1 (101843373): RB1-inducible coiled-coil protein 1 isoform X1 [K17589]
* Atg14 (101836943): beclin 1-associated autophagy-related key regulator isoform X1 [K17889]
* Atg2b (101834259): autophagy-related protein 2 homolog B isoform X1 [K17906]
* Atg2a (101843806): LOW QUALITY PROTEIN: autophagy-related protein 2 homolog A [K17906]
* Wipi2 (101823047): WD repeat domain phosphoinositide-interacting protein 2 isoform X1 [K17908]
* Wipi1 (101834537): WD repeat domain phosphoinositide-interacting protein 1 [K17908]
* Ambra1 (101843441): activating molecule in BECN1-regulated autophagy protein 1 isoform X1 [K17985]
* Gle1 (101825103): nucleoporin GLE1 [K18723]
* Spg11 (101838649): spatacsin isoform X1 [K19026]
* Atg101 (101832512): autophagy-related protein 101 [K19730]
* Optn (101828837): optineurin isoform X1 [K19946]
* Sigmar1 (101840474): sigma non-opioid intracellular receptor 1 isoform X1 [K20719]
* Mcu (101823726): calcium uniporter protein, mitochondrial isoform X1 [K20858]
* Nrbf2 (101834715): nuclear receptor-binding factor 2 isoform X1 [K21246]
* Ulk1 (101822707): serine/threonine-protein kinase ULK1 isoform X1 [K21357; EC 2.7.11.1]
* Chchd10 (101841884): coiled-coil-helix-coiled-coil-helix domain-containing protein 10 [K22759]
* Fig4 (101830436): phosphatidylinositol 3,5-bisphosphate 5-phosphatase [K22913; EC 3.1.3.-]
* Tardbp (101833182): TAR DNA-binding protein 43 [K23600]
* C9orf72 (101835706): guanine nucleotide exchange C9orf72 homolog [K23609]
* Wdr41 (101823961): LOW QUALITY PROTEIN: WD repeat-containing protein 41 [K23610]
* Smcr8 (101839715): guanine nucleotide exchange protein SMCR8 [K23611]
* Atxn2l (101843643): ataxin-2 [K23625]
* Atxn2 (101844147): ataxin-2 [K23625]
